A KEGG organism pathway
Organism: Marinitoga sp. 1137 (Prokaryotes > Bacteria > Thermotogota > Marinitoga)
Genes are placed on KEGG's reference pathway by orthology. The organism may not use every step.
Only part of this genome's gene assignments is listed here.

Reaction sequence 1:
1) D-Fructose 6-phosphate => D-Glucosamine 6-phosphate. L-Glutamine + D-Fructose 6-phosphate <=> L-Glutamate + D-Glucosamine 6-phosphate (R00768, EC 2.6.1.16). Catalysed by glutamine---fructose-6-phosphate transaminase (isomerizing): LN42_05560, LN42_08750.
2) D-Glucosamine 6-phosphate <=> alpha-D-Glucosamine 1-phosphate. alpha-D-Glucosamine 1-phosphate <=> D-Glucosamine 6-phosphate (R02060, EC 5.4.2.10). Catalysed by phosphoglucosamine mutase: LN42_10655.
3) alpha-D-Glucosamine 1-phosphate => N-Acetyl-alpha-D-glucosamine 1-phosphate. Acetyl-CoA + alpha-D-Glucosamine 1-phosphate <=> CoA + N-Acetyl-alpha-D-glucosamine 1-phosphate (R05332, EC 2.3.1.157). Catalysed by bifunctional UDP-N-acetylglucosamine pyrophosphorylase / glucosamine-1-phosphate N-acetyltransferase: glmU (LN42_09425).
4) N-Acetyl-alpha-D-glucosamine 1-phosphate => UDP-N-acetyl-alpha-D-glucosamine. UTP + N-Acetyl-alpha-D-glucosamine 1-phosphate <=> Diphosphate + UDP-N-acetyl-alpha-D-glucosamine (R00416, EC 2.7.7.23). Catalysed by bifunctional UDP-N-acetylglucosamine pyrophosphorylase / glucosamine-1-phosphate N-acetyltransferase: glmU.
5) UDP-N-acetyl-alpha-D-glucosamine => UDP-N-acetyl-3-(1-carboxyvinyl)-D-glucosamine. Phosphoenolpyruvate + UDP-N-acetyl-alpha-D-glucosamine <=> UDP-N-acetyl-3-(1-carboxyvinyl)-D-glucosamine + Orthophosphate (R00660, EC 2.5.1.7). Catalysed by UDP-N-acetylglucosamine 1-carboxyvinyltransferase: LN42_00180.
6) UDP-N-acetyl-3-(1-carboxyvinyl)-D-glucosamine => UDP-N-acetylmuramate. UDP-N-acetylmuramate + NAD+ <=> UDP-N-acetyl-3-(1-carboxyvinyl)-D-glucosamine + NADH + H+ (R03191, EC 1.3.1.98). Catalysed by UDP-N-acetylmuramate dehydrogenase: LN42_02085. Alternatively: UDP-N-acetylmuramate + NADP+ <=> UDP-N-acetyl-3-(1-carboxyvinyl)-D-glucosamine + NADPH + H+ (R03192, EC 1.3.1.98). Catalysed by UDP-N-acetylmuramate dehydrogenase: LN42_02085.

Reaction sequence 2:
1) alpha-D-Galactose => alpha-D-Galactose 1-phosphate. ATP + alpha-D-Galactose <=> ADP + alpha-D-Galactose 1-phosphate (R01092, EC 2.7.1.6). Catalysed by galactokinase: LN42_10840.
2) alpha-D-Galactose 1-phosphate <=> UDP-alpha-D-galactose. UDP-glucose + alpha-D-Galactose 1-phosphate <=> D-Glucose 1-phosphate + UDP-alpha-D-galactose (R00955, EC 2.7.7.12). Catalysed by UDPglucose--hexose-1-phosphate uridylyltransferase: LN42_07875, LN42_10845.

Reaction sequence 3:
1) UDP-glucose <=> UDP-alpha-D-galactose (R00291, EC 5.1.3.2). Catalysed by UDP-glucose 4-epimerase: LN42_06785.
2) UDP-alpha-D-galactose <=> UDP-alpha-D-galactofuranose (R00505, EC 5.4.99.9). Catalysed by UDP-galactopyranose mutase: LN42_06450.

Reaction sequence 4 (genes listed for only part of it):
1) alpha-D-Glucose => alpha-D-Glucose 6-phosphate. ATP + alpha-D-Glucose <=> ADP + alpha-D-Glucose 6-phosphate (R01786, EC 2.7.1.2). Catalysed by glucokinase: LN42_06840.
2) alpha-D-Glucose 6-phosphate <=> D-Glucose 1-phosphate. D-Glucose 1-phosphate <=> alpha-D-Glucose 6-phosphate (R00959, EC 5.4.2.2). Catalysed by phosphoglucomutase: LN42_00395, LN42_03320.
3) D-Glucose 1-phosphate <=> UDP-glucose. Reaction R00289.

Further reactions:
  UDP-glucose => UDP-glucuronate. UDP-glucose + H2O + 2 NAD+ <=> UDP-glucuronate + 2 NADH + 2 H+ (R00286, EC 1.1.1.22). Catalysed by UDPglucose 6-dehydrogenase: LN42_05690, LN42_06485.
  D-Mannose 1-phosphate <=> GDP-mannose. GTP + D-Mannose 1-phosphate <=> Diphosphate + GDP-mannose (R00885, EC 2.7.7.13). Catalysed by mannose-1-phosphate guanylyltransferase: LN42_05760.
  UDP-N-acetyl-alpha-D-glucosamine <=> UDP-N-acetyl-D-mannosamine (R00420, EC 5.1.3.14). Catalysed by UDP-N-acetylglucosamine 2-epimerase (non-hydrolysing): LN42_01225.
  N-Acetyl-D-glucosamine 6-phosphate => D-Glucosamine 6-phosphate. N-Acetyl-D-glucosamine 6-phosphate + H2O <=> D-Glucosamine 6-phosphate + Acetate (R02059, EC 3.5.1.25). Catalysed by N-acetylglucosamine-6-phosphate deacetylase: LN42_06910.
  Chitobiose => N-Acetyl-D-glucosamine. Chitobiose + H2O <=> 2 N-Acetyl-D-glucosamine (R00022, EC 3.2.1.52). Catalysed by beta-N-acetylhexosaminidase: LN42_05580.
  alpha-D-Glucose 6-phosphate <=> beta-D-Fructose 6-phosphate (R02740, EC 5.3.1.9). Catalysed by glucose-6-phosphate isomerase: LN42_00295.
  alpha-D-Glucose 6-phosphate <=> D-Fructose 6-phosphate (R13199, EC 5.3.1.9). Catalysed by glucose-6-phosphate isomerase: LN42_00295.
  D-Glucose 1-phosphate <=> ADP-glucose. ATP + D-Glucose 1-phosphate <=> Diphosphate + ADP-glucose (R00948, EC 2.7.7.27). Catalysed by glucose-1-phosphate adenylyltransferase: LN42_02910, LN42_02915.
  D-Glucose 1-phosphate => dTDP-glucose. dTTP + D-Glucose 1-phosphate <=> Diphosphate + dTDP-glucose (R02328, EC 2.7.7.24). Catalysed by glucose-1-phosphate thymidylyltransferase: LN42_06475, LN42_09975.
  UDP-L-arabinose <=> UDP-L-arabinofuranose (R09009, EC 5.4.99.9). Catalysed by UDP-galactopyranose mutase: LN42_06450.

Name of this pathway: Amino sugar and nucleotide sugar metabolism - Marinitoga sp. 1137
KEGG pathway marn00520
Class: Metabolism > Glycan biosynthesis and metabolism

Modules complete in this genome:
  UDP-Gal biosynthesis, Gal => UDP-Gal (M00554)
  UDP-GlcNAc biosynthesis, prokaryotes, Fru-6P => UDP-GlcNAc (M00909)
  UDP-MurNAc biosynthesis, Fru-6P => UDP-MurNAc (M00995)
  UDP-Galf biosynthesis, UDP-Glc => UDP-Galf (M01004)
